Organism: Camptotheca acuminata
Source: CacuminataCyc enzyme list, placed on PMN pathways by enzyme name (computationally predicted pathway/genome database)

Steps:
1. ATP + acetyl-CoA + hydrogen carbonate => ADP + phosphate + malonyl-CoA + H+ (EC 6.4.1.2)
   enzyme: acetyl-CoA carboxylase, encoded by CACGENE07677, CACGENE09392, CACGENE12745, CACGENE12746, CACGENE15434, CACGENE16371, CACGENE16571, CACGENE21157, CACGENE24150, CACGENE05140, CACGENE05436, CACGENE06227, CACGENE06471, CACGENE06596
2. malonyl-CoA + a soluble [acyl-carrier protein] => coenzyme A + a malonyl-[acp] (EC 2.3.1.39)
   enzyme: [acyl-carrier-protein] S-malonyltransferase, encoded by CACGENE24650
   follows step 8, 7, 3
3. an acetyl-[acp] + a malonyl-[acp] + H+ => a soluble [acyl-carrier protein] + an acetoacetyl-[acp] + CO2 (EC 2.3.1.41, 2.3.1.179)
   no enzyme is linked to this step in the database
4. an acetoacetyl-[acp] + NADPH + H+ => a (3R)-3-hydroxybutanoyl-[acp] + NADP+ (EC 1.1.1.100)
   no enzyme is linked to this step in the database
5. a (3R)-3-hydroxybutanoyl-[acp] => H2O + a (2E)-but-2-enoyl-[acp] (EC 4.2.1.59)
   no enzyme is linked to this step in the database
6. a (2E)-but-2-enoyl-[acp] + NADPH + H+ => a butanoyl-[acp] + NADP+ (EC 1.3.1.39, 1.3.1.10)
   no enzyme is linked to this step in the database
7. a butanoyl-[acp] + a malonyl-[acp] + H+ => a 3-oxohexanoyl-[acp] + CO2 + a soluble [acyl-carrier protein] (EC 2.3.1.179, 2.3.1.41)
   no enzyme is linked to this step in the database
   follows step 2
8. a 3-oxohexanoyl-[acp] + 2 NADPH + 3 H+ + a malonyl-[acp] => a 3-oxooctanoyl-[acp] + 2 NADP+ + H2O + CO2 + a soluble [acyl-carrier protein]
   no enzyme is linked to this step in the database
   follows step 2
9. a 3-oxooctanoyl-[acp] + 2 NADPH + 2 H+ => an octanoyl-[acp] + 2 NADP+ + H2O
   no enzyme is linked to this step in the database

Genes (15): CACGENE07677, CACGENE09392, CACGENE12745, CACGENE12746, CACGENE15434, CACGENE16371, CACGENE16571, CACGENE21157, CACGENE24150, CACGENE05140, CACGENE05436, CACGENE06227, CACGENE06471, CACGENE06596, CACGENE24650

Pathway name: octanoyl-[acyl-carrier protein] biosynthesis (mitochondria, yeast)

Identifier: PWY-7388
Synonyms: octanoyl-ACP biosynthesis (mitochondria, yeast)
Pathway class: Fatty Acid Biosynthesis
Evidence in the reference record: computational
